Organism: Pseudoscardovia suis. Proteins placed by automatic annotation (unreviewed entries).

Member: glycerol-3-phosphate dehydrogenase [NAD(P)(+)] (EC 1.1.1.94); glycerol-3-phosphate dehydrogenase (NAD(+)) (EC 1.1.1.8). Genes: gpsA (PSSU_0992, A0A261EWX8)
  sn-glycerol 3-phosphate + NAD(+) = dihydroxyacetone phosphate + NADH + H(+) [RHEA:11092]
  sn-glycerol 3-phosphate + NADP(+) = dihydroxyacetone phosphate + NADPH + H(+) [RHEA:11096]

Pathway: glycerophospholipid metabolism (membrane lipid metabolism) in Pseudoscardovia suis.
